Organism: Paenibacillus baekrokdamisoli. Proteins placed by automatic annotation (unreviewed entries).

Sub-pathway: protein N(6)-(lipoyl)lysine from lipoate
Step 1 of 2: lipoate--protein ligase (EC 6.3.1.20). Genes: lplA (Back11_33510, A0A3G9IUD1)
  L-lysyl-[lipoyl-carrier protein] + (R)-lipoate + ATP = N(6)-[(R)-lipoyl]-L-lysyl-[lipoyl-carrier protein] + AMP + diphosphate + H(+) [RHEA:49288]

Pathway: protein lipoylation via exogenous pathway (protein modification) in Paenibacillus baekrokdamisoli.
